Tetrahydrofolate biosynthesis in Chitinophaga polysaccharea

Class: Cofactor biosynthesis. Proteins placed by automatic annotation (unreviewed entries).

Sub-pathway: 5,6,7,8-tetrahydrofolate from 7,8-dihydrofolate
Step 1 of 1: dihydrofolate reductase (EC 1.5.1.3). Genes: FHW36_106146 (A0A561PLC6)
  (6S)-5,6,7,8-tetrahydrofolate + NADP(+) = 7,8-dihydrofolate + NADPH + H(+) [RHEA:15009]

Not placed at a step:
Other members. Genes: FHW36_10375 (A0A561PT38)
